MapMan bin: Protein translocation > nucleus > nucleocytoplasmic transport > nuclear pore complex (NPC) > outer ring > scaffold nucleoporin (RAE1)
Species: Ananas comosus
Database: MapMan bin assignment (PLAZA 5.0)
Identifier: 23.5.1.1.1.9
Parent bin: Protein translocation > nucleus > nucleocytoplasmic transport > nuclear pore complex (NPC) > outer ring

Genes assigned to this bin (1):
- LOC109711639 (protein RAE1)
